Organism: Tritonibacter multivorans. Proteins placed by automatic annotation (unreviewed entries).

Sub-pathway: GMP from guanine
Step 1 of 1: hypoxanthine phosphoribosyltransferase (EC 2.4.2.8); xanthine phosphoribosyltransferase (EC 2.4.2.22). Genes: gpt (TRM7557_03606, A0A0P1GIJ9)
  GMP + diphosphate = guanine + 5-phospho-alpha-D-ribose 1-diphosphate [RHEA:25424]
  IMP + diphosphate = hypoxanthine + 5-phospho-alpha-D-ribose 1-diphosphate [RHEA:17973]
  XMP + diphosphate = xanthine + 5-phospho-alpha-D-ribose 1-diphosphate [RHEA:10800]

Pathway: GMP biosynthesis via salvage pathway (purine metabolism) in Tritonibacter multivorans.
